Organism: Sediminispirochaeta smaragdinae DSM 11293, genome GCF_000143985.1 (Spirochaetota); 6 of 6 orthologous groups of one pathway present.

- RnfA, Na+-translocating ferredoxin:NAD+ oxidoreductase RNF, RnfA subunit (COG4657; EC 7.2.1.2): SPIRS_RS09680 (WP_013254503.1, 196 aa)
  2 reduced [2Fe-2S]-[ferredoxin] + Na(+)(in) + NAD(+) + H(+) = 2 oxidized [2Fe-2S]-[ferredoxin] + Na(+)(out) + NADH
- RnfB, Na+-translocating ferredoxin:NAD+ oxidoreductase RNF, RnfB subunit (COG2878; EC 7.2.1.2): SPIRS_RS01790 (WP_013252974.1, 632 aa), SPIRS_RS09685 (WP_013254504.1, 277 aa)
  2 reduced [2Fe-2S]-[ferredoxin] + Na(+)(in) + NAD(+) + H(+) = 2 oxidized [2Fe-2S]-[ferredoxin] + Na(+)(out) + NADH
- RnfC, Na+-translocating ferredoxin:NAD+ oxidoreductase  RNF, RnfC subunit (COG4656; EC 7.2.1.2): SPIRS_RS09660 (WP_013254499.1, 442 aa)
  2 reduced [2Fe-2S]-[ferredoxin] + Na(+)(in) + NAD(+) + H(+) = 2 oxidized [2Fe-2S]-[ferredoxin] + Na(+)(out) + NADH
- RnfD, Na+-translocating ferredoxin:NAD+ oxidoreductase  RNF, RnfD subunit (COG4658; EC 7.2.1.2): SPIRS_RS03015 (WP_245537681.1, 320 aa), SPIRS_RS09665 (WP_013254500.1, 379 aa)
  2 reduced [2Fe-2S]-[ferredoxin] + Na(+)(in) + NAD(+) + H(+) = 2 oxidized [2Fe-2S]-[ferredoxin] + Na(+)(out) + NADH
- RnfE, Na+-translocating ferredoxin:NAD+ oxidoreductase  RNF, RnfE subunit (COG4660; EC 7.2.1.2): SPIRS_RS09675 (WP_013254502.1, 206 aa)
  2 reduced [2Fe-2S]-[ferredoxin] + Na(+)(in) + NAD(+) + H(+) = 2 oxidized [2Fe-2S]-[ferredoxin] + Na(+)(out) + NADH
- RnfG, Na+-translocating ferredoxin:NAD+ oxidoreductase RNF, RnfG subunit (COG4659; EC 7.2.1.2): SPIRS_RS09670 (WP_013254501.1, 186 aa)
  2 reduced [2Fe-2S]-[ferredoxin] + Na(+)(in) + NAD(+) + H(+) = 2 oxidized [2Fe-2S]-[ferredoxin] + Na(+)(out) + NADH

Pathway or system: Na+-translocating Fd:NADH oxidoreductase.
